# Lipid metabolism > lipid A biosynthesis

Organism: Beta vulgaris
Source: MapMan bin assignment (PLAZA 5.0)

Lipid metabolism > lipid A biosynthesis > UDP-N-acetylglucosamine O-acyltransferase (LpxA) (1):
EL10Ac8g19307

Lipid metabolism > lipid A biosynthesis > UDP-3-O-acyl N-acetylglucosamine deacetylase (LpxC) (1):
EL10Ac2g02672

Lipid metabolism > lipid A biosynthesis > UDP-3-O-(3-hydroxymyristoyl)glucosamine N-acyltransferase (LpxD) (1):
EL10Ac8g19905

Lipid metabolism > lipid A biosynthesis > lipid-A-disaccharide synthase (LpxB) (1):
EL10Ac9g22808

Lipid metabolism > lipid A biosynthesis > tetra-acyl-disaccharide kinase (LpxK) (1):
EL10Ac4g07781

Lipid metabolism > lipid A biosynthesis > 3-deoxy-D-manno-octulosonic acid (Kdo) transferase (KdtA) (1):
EL10Ac7g16768

Identifier: 5.6
Parent bin: Lipid metabolism
Child terms with annotated genes: Lipid metabolism > lipid A biosynthesis > UDP-N-acetylglucosamine O-acyltransferase (LpxA) (1); Lipid metabolism > lipid A biosynthesis > UDP-3-O-acyl N-acetylglucosamine deacetylase (LpxC) (1); Lipid metabolism > lipid A biosynthesis > UDP-3-O-(3-hydroxymyristoyl)glucosamine N-acyltransferase (LpxD) (1); Lipid metabolism > lipid A biosynthesis > lipid-A-disaccharide synthase (LpxB) (1); Lipid metabolism > lipid A biosynthesis > tetra-acyl-disaccharide kinase (LpxK) (1); Lipid metabolism > lipid A biosynthesis > 3-deoxy-D-manno-octulosonic acid (Kdo) transferase (KdtA) (1)
